Glycogen biosynthesis in Maribacter arcticus

Class: Glycan biosynthesis. Proteins placed by automatic annotation (unreviewed entries).

Other members. Genes: glgB (SAMN05660866_02156, A0A1T5CCR2)
